Organism: Butyrivibrio proteoclasticus B316. Proteins placed by automatic annotation (unreviewed entries).

Other members. Genes: bpr_I0718 (E0S0Y6)

Pathway: UDP-alpha-D-xylose biosynthesis (nucleotide-sugar biosynthesis) in Butyrivibrio proteoclasticus B316.
